MapMan bin: Chromatin organisation > nucleosome remodeling > other chromatin remodeling activities > Rad5/16-like group
Species: Zoysia japonica ssp. nagirizaki
Database: MapMan bin assignment (PLAZA 5.0)
Identifier: 12.4.8.3
Parent bin: Chromatin organisation > nucleosome remodeling > other chromatin remodeling activities
Child terms with annotated genes: Chromatin organisation > nucleosome remodeling > other chromatin remodeling activities > Rad5/16-like group > chromatin remodeling factor (Rad5) (2); Chromatin organisation > nucleosome remodeling > other chromatin remodeling activities > Rad5/16-like group > chromatin remodeling factor (Ris1) (2)

Chromatin organisation > nucleosome remodeling > other chromatin remodeling activities > Rad5/16-like group > chromatin remodeling factor (Rad5) (2):
- Zjn_sc00001.1.g02340.1.sm.mkhc
- Zjn_sc00112.1.g00270.1.sm.mkhc

Chromatin organisation > nucleosome remodeling > other chromatin remodeling activities > Rad5/16-like group > chromatin remodeling factor (Ris1) (2):
Zjn_sc00112.1.g00270.1.sm.mkhc, Zjn_sc00009.1.g10020.1.am.mkhc
